Methanogenesis from acetate in Methanoregula formicica SMSP

Class: One-carbon metabolism. Proteins placed by automatic annotation (unreviewed entries).

Member: CO-methylating acetyl-CoA synthase (EC 2.3.1.169). Genes: cdhC (Metfor_1719, L0HG40)
  Co(I)-[corrinoid Fe-S protein] + acetyl-CoA + H(+) = methyl-Co(III)-[corrinoid Fe-S protein] + CO + CoA [RHEA:45212]
Other members. Genes: Metfor_1453 (L0HCM2)
